Pathway: One carbon pool by folate - Haliotis rubra (blacklip abalone)
KEGG pathway hrj00670
Organism: Haliotis rubra (blacklip abalone) (Eukaryotes > Animals > other Protostomes > Mollusks)
The steps and any description are KEGG's general ones. This genome's genes are matched to them by orthology.
Class: Metabolism > Metabolism of cofactors and vitamins

## C1-unit interconversion, eukaryotes (module M00141, complete in this genome)
1) Tetrahydrofolate <=> 5,10-Methylenetetrahydrofolate. 5,10-Methylenetetrahydrofolate + Glycine + H2O <=> Tetrahydrofolate + L-Serine (R00945, EC 2.1.2.1). Catalysed by glycine hydroxymethyltransferase: 124281429, 124284702.
2) 5,10-Methylenetetrahydrofolate <=> 5,10-Methenyltetrahydrofolate. 5,10-Methylenetetrahydrofolate + NADP+ <=> 5,10-Methenyltetrahydrofolate + NADPH (R01220, EC 1.5.1.5). Catalysed by methylenetetrahydrofolate dehydrogenase (NADP+) / methenyltetrahydrofolate cyclohydrolase / formyltetrahydrofolate synthetase: 124287361. Alternatively: 5,10-Methylenetetrahydrofolate + NAD+ <=> 5,10-Methenyltetrahydrofolate + NADH (R01218, EC 1.5.1.15). Catalysed by methylenetetrahydrofolate dehydrogenase(NAD+) / 5,10-methenyltetrahydrofolate cyclohydrolase: 124271202.
3) 5,10-Methenyltetrahydrofolate <=> 10-Formyltetrahydrofolate. 5,10-Methenyltetrahydrofolate + H2O <=> 10-Formyltetrahydrofolate + H+ (R01655, EC 3.5.4.9). Catalysed by methylenetetrahydrofolate dehydrogenase (NADP+) / methenyltetrahydrofolate cyclohydrolase / formyltetrahydrofolate synthetase: 124287361; methylenetetrahydrofolate dehydrogenase(NAD+) / 5,10-methenyltetrahydrofolate cyclohydrolase: 124271202.
4) 10-Formyltetrahydrofolate <=> Tetrahydrofolate. Tetrahydrofolate + Formate + ATP <=> ADP + Orthophosphate + 10-Formyltetrahydrofolate (R00943, EC 6.3.4.3). Catalysed by methylenetetrahydrofolate dehydrogenase (NADP+) / methenyltetrahydrofolate cyclohydrolase / formyltetrahydrofolate synthetase: 124287361.

## Further reactions
  5-Methyltetrahydrofolate <=> Tetrahydrofolate. 5-Methyltetrahydrofolate + L-Homocysteine <=> Tetrahydrofolate + L-Methionine (R00946, EC 2.1.1.13). Catalysed by 5-methyltetrahydrofolate--homocysteine methyltransferase: 124273698.
  Tetrahydrofolate <=> 5,10-Methylenetetrahydrofolate. [Protein]-S8-aminomethyldihydrolipoyllysine + Tetrahydrofolate <=> Dihydrolipoylprotein + 5,10-Methylenetetrahydrofolate + Ammonia (R04125, EC 2.1.2.10). Catalysed by glycine cleavage system T protein (aminomethyltransferase): 124274708.
  5,10-Methylenetetrahydrofolate => 5-Methyltetrahydrofolate. 5-Methyltetrahydrofolate + NADP+ <=> 5,10-Methylenetetrahydrofolate + NADPH + H+ (R01224, EC 1.5.1.53). Catalysed by methylenetetrahydrofolate reductase (NADPH): 124273373.
  5,10-Methylenetetrahydrofolate <=> Dihydrofolate. dUMP + 5,10-Methylenetetrahydrofolate <=> Dihydrofolate + dTMP (R02101, EC 2.1.1.45). Catalysed by thymidylate synthase: 124258452.
  Dihydrofolate <=> Tetrahydrofolate. Tetrahydrofolate + NAD+ <=> Dihydrofolate + NADH + H+ (R00936, EC 1.5.1.3). Catalysed by dihydrofolate reductase: 124253971, 124291475, 124283910.
  Dihydrofolate <=> Tetrahydrofolate. Tetrahydrofolate + NADP+ <=> Dihydrofolate + NADPH + H+ (R00939, EC 1.5.1.3). Catalysed by dihydrofolate reductase: 124253971, 124291475, 124283910.
  5,10-Methenyltetrahydrofolate => Folinic acid. Folinic acid <=> 5,10-Methenyltetrahydrofolate + H2O (R02300, EC 2.1.2.10). Catalysed by glycine cleavage system T protein (aminomethyltransferase): 124274708.
  Folinic acid => 5,10-Methenyltetrahydrofolate. ATP + Folinic acid + H+ <=> ADP + Orthophosphate + 5,10-Methenyltetrahydrofolate (R02301, EC 6.3.3.2). Catalysed by 5-formyltetrahydrofolate cyclo-ligase: 124291044.
  5,10-Methenyltetrahydrofolate <=> 5-Formiminotetrahydrofolate. 5-Formiminotetrahydrofolate + H+ <=> 5,10-Methenyltetrahydrofolate + Ammonia (R02302, EC 4.3.1.4). Catalysed by glutamate formiminotransferase / formiminotetrahydrofolate cyclodeaminase: 124287997.
  5-Formiminotetrahydrofolate <=> Tetrahydrofolate. 5-Formiminotetrahydrofolate + L-Glutamate <=> Tetrahydrofolate + N-Formimino-L-glutamate (R02287, EC 2.1.2.5). Catalysed by glutamate formiminotransferase / formiminotetrahydrofolate cyclodeaminase: 124287997.
  5,10-Methenyltetrahydrofolate => Tetrahydrofolate. 5'-Phosphoribosylglycinamide + 5,10-Methenyltetrahydrofolate + H2O <=> 5'-Phosphoribosyl-N-formylglycinamide + Tetrahydrofolate (R04326, EC 2.1.2.2). Catalysed by phosphoribosylamine--glycine ligase / phosphoribosylglycinamide formyltransferase / phosphoribosylformylglycinamidine cyclo-ligase: 124287075.
  Folinic acid => Tetrahydrofolate. Folinic acid + L-Glutamate <=> Tetrahydrofolate + N-Formyl-L-glutamate (R03189, EC 2.1.2.5). Catalysed by glutamate formiminotransferase / formiminotetrahydrofolate cyclodeaminase: 124287997.
  10-Formyltetrahydrofolate => Tetrahydrofolate. 10-Formyltetrahydrofolate + NADP+ + H2O <=> Tetrahydrofolate + CO2 + NADPH + H+ (R00941, EC 1.5.1.6). Catalysed by formyltetrahydrofolate dehydrogenase: 124258635.
  10-Formyltetrahydrofolate => Tetrahydrofolate. L-Methionyl-tRNA + 10-Formyltetrahydrofolate <=> Tetrahydrofolate + N-Formylmethionyl-tRNA (R03940, EC 2.1.2.9). Catalysed by methionyl-tRNA formyltransferase: 124269539, 124260195.
  10-Formyltetrahydrofolate <=> Tetrahydrofolate. 10-Formyltetrahydrofolate + 5'-Phosphoribosylglycinamide <=> Tetrahydrofolate + 5'-Phosphoribosyl-N-formylglycinamide (R04325, EC 2.1.2.2). Catalysed by phosphoribosylamine--glycine ligase / phosphoribosylglycinamide formyltransferase / phosphoribosylformylglycinamidine cyclo-ligase: 124287075.
  10-Formyltetrahydrofolate <=> Tetrahydrofolate. 10-Formyltetrahydrofolate + 1-(5'-Phosphoribosyl)-5-amino-4-imidazolecarboxamide <=> Tetrahydrofolate + 1-(5'-Phosphoribosyl)-5-formamido-4-imidazolecarboxamide (R04560, EC 2.1.2.3). Catalysed by phosphoribosylaminoimidazolecarboxamide formyltransferase / IMP cyclohydrolase: 124278647.
  Folate => Tetrahydrofolate. Tetrahydrofolate + 2 NAD+ <=> Folate + 2 NADH + 2 H+ (R00937, EC 1.5.1.3). Catalysed by dihydrofolate reductase: 124253971, 124291475, 124283910.
  Folate => Tetrahydrofolate. Tetrahydrofolate + 2 NADP+ <=> Folate + 2 NADPH + 2 H+ (R00940, EC 1.5.1.3). Catalysed by dihydrofolate reductase: 124253971, 124291475, 124283910.
  Folate <=> Dihydrofolate. Dihydrofolate + NAD+ <=> Folate + NADH + H+ (R02235, EC 1.5.1.3). Catalysed by dihydrofolate reductase: 124253971, 124291475, 124283910.
  Folate <=> Dihydrofolate. Dihydrofolate + NADP+ <=> Folate + NADPH + H+ (R02236, EC 1.5.1.3). Catalysed by dihydrofolate reductase: 124253971, 124291475, 124283910.

## Modules complete in this genome
  Methionine degradation (M00035)
  C1-unit interconversion, eukaryotes (M00141)
  Cysteine biosynthesis, homocysteine + serine => cysteine (M00338)
  Betaine biosynthesis, choline => betaine (M00555)
  Glycine cleavage system (M00621)
